Cytoskeleton organisation > microtubular network > microtubule dynamics > microtubule (MT) plus-end-tracking > MT plus-end-tracking protein (SPR1)
Beta vulgaris, MapMan bin assignment (PLAZA 5.0)

Identifier: 20.1.5.1.3
Parent bin: Cytoskeleton organisation > microtubular network > microtubule dynamics > microtubule (MT) plus-end-tracking

Genes assigned to this bin (2):
- EL10Ac5g12822
- EL10Ac6g15012
